2697499.4 (emmamglass/ProbioticsAndWomensHealth): Citrate cycle (TCA cycle)
Organism: Dietzia massiliensis
12 reactions and 21 genes.
The model file names no subsystems; reactions are grouped by the subsystem or pathway that their identifiers have in BiGG, VMH, KEGG or MetaCyc, so a group may be only a fragment of its pathway.
The model names genes by KEGG entries, such as dlu:A6035_04690. These are probably homologs, not this organism's own genes.

- Succinate + Q <=> QH2 + Fumarate in the cytosol. Complex_II (EC 1.3.5.1), encoded by dlu:A6035_04690 or caba:SBC2_75270 or tbe:Trebr_0465 or smar:SM39_0679 or dit:C3V38_10470 or dit:C3V38_10475 or dlu:A6035_04685.
- L-Malate <=> H2O + Fumarate in the cytosol. Fumarate Hydratase (EC 4.2.1.2), encoded by dit:C3V38_00310 or dit:C3V38_00040.
- ATP + CoA + Succinate <=> ADP + Phosphate + Succinyl-CoA in the cytosol. Succinate Thiokinase (EC 6.2.1.5), encoded by dit:C3V38_01250 or dit:C3V38_01255.
- Succinyl-CoA + Dihydrolipoamide-E <=> S-Succinyldihydrolipoamide-E + CoA in the cytosol. 2-oxoacid dehydrogenase family protein (EC 2.3.1.61), encoded by dlu:A6035_06195 or dit:C3V38_11915.
- 3-Carboxy-1-hydroxypropyl-ThPP + Enzyme N6-(lipoyl)lysine <=> TPP + S-Succinyldihydrolipoamide-E in the cytosol. 2-oxoglutarate dehydrogenase E1 component, putative / oxoglutarate decarboxylase, putative / alpha-ketoglutaric dehydrogenase, putative (EC 1.2.4.2), encoded by cdi:DIP1002.
- 2-Oxoglutarate + TPP + H+ => 3-Carboxy-1-hydroxypropyl-ThPP + CO2 in the cytosol. 2-Oxoglutarate Dehydrogenase E1 Component, Putative / Oxoglutarate Decarboxylase, Putative / Alpha-Ketoglutaric Dehydrogenase, Putative (EC 1.2.4.2), encoded by cdi:DIP1002.
- NAD + L-Malate <=> NADH + Oxaloacetate + H+ in the cytosol. Malate Dehydrogenase (Nad) (EC 1.1.1.299, 1.1.1.37), encoded by dlu:A6035_05630.
- H2O + Acetyl-CoA + Oxaloacetate => CoA + H+ + Citrate in the cytosol. Citrate Synthase (EC 2.3.3.1, 2.3.3.16, 2.3.3.3), encoded by dit:C3V38_10095.
- Citrate <=> H2O + cis-Aconitate in the cytosol. Aconitate Hydratase (EC 4.2.1.3, 4.2.1.4), encoded by dlu:A6035_12570 or dit:C3V38_02495 or dit:C3V38_13905.
- cis-Aconitate + H2O <=> Isocitrate in the cytosol. Aconitate Hydratase, Cytoplasmic, Putative / Citrate Hydro-Lyase/Aconitase, Putative (EC 4.2.1.3), encoded by dlu:A6035_12570 or dit:C3V38_02495 or dit:C3V38_13905.
- NADP + Isocitrate <=> NADPH + H+ + Oxalosuccinate in the cytosol. Isocitrate:Nadp+ Oxidoreductase (EC 1.1.1.42), encoded by dit:C3V38_10390 or dit:C3V38_00185.
- Oxalosuccinate + H+ => CO2 + 2-Oxoglutarate in the cytosol. IDH (ambiguous) (EC 1.1.1.42, 4.1.1.-), encoded by dit:C3V38_10390 or dit:C3V38_00185.

Genes: dlu:A6035_04690, caba:SBC2_75270, tbe:Trebr_0465, smar:SM39_0679, dit:C3V38_10470, dit:C3V38_10475, dlu:A6035_04685, dlu:A6035_12570, dit:C3V38_02495, dit:C3V38_13905, dit:C3V38_01250, dit:C3V38_01255, dlu:A6035_06195, dit:C3V38_11915, dit:C3V38_10095, dlu:A6035_05630, dit:C3V38_10390, dit:C3V38_00185, dit:C3V38_00310, dit:C3V38_00040, cdi:DIP1002